Organism: Eucalyptus grandis
Source: MapMan bin assignment (PLAZA 5.0)

P-aminobenzoate biosynthesis (3):
LOC104437761, LOC104454208, LOC104448487

Pterin biosynthesis (3):
LOC104433316, LOC104452735, LOC104456513

Bifunctional dihydropterin diphosphokinase and dihydropteroate synthase (1):
LOC104449881

Dihydrofolate synthetase (1):
LOC104424477

Dihydrofolate reductase (3):
LOC104453306, Eucgr.A01332, LOC104448780

Folyl-polyglutamate synthetase (2):
LOC104422545, LOC104444539

(THF) interconversions (15):
LOC104422249 Eucgr.E00183 LOC104432971 LOC104418745 LOC104422245 Eucgr.K02158 LOC104425151 LOC104443468 LOC104453604 LOC104453703 LOC104422247 LOC104426742 Eucgr.J01714 LOC104451959 LOC104445351

Gamma-glutamyl hydrolase (4):
Eucgr.F01292 LOC104448560 LOC104448563 LOC108954044

Deformylase (1):
LOC104441927

MapMan bin: Coenzyme metabolism > tetrahydrofolate metabolism
Identifier: 7.5
Parent bin: Coenzyme metabolism
Child terms with annotated genes: Coenzyme metabolism > tetrahydrofolate metabolism > p-aminobenzoate biosynthesis (3); Coenzyme metabolism > tetrahydrofolate metabolism > pterin biosynthesis (3); Coenzyme metabolism > tetrahydrofolate metabolism > bifunctional dihydropterin diphosphokinase and dihydropteroate synthase (1); Coenzyme metabolism > tetrahydrofolate metabolism > dihydrofolate synthetase (1); Coenzyme metabolism > tetrahydrofolate metabolism > dihydrofolate reductase (3); Coenzyme metabolism > tetrahydrofolate metabolism > folyl-polyglutamate synthetase (2); Coenzyme metabolism > tetrahydrofolate metabolism > tetrahydrofolate (THF) interconversions (15); Coenzyme metabolism > tetrahydrofolate metabolism > gamma-glutamyl hydrolase (GGH) (4); Coenzyme metabolism > tetrahydrofolate metabolism > tetrahydrofolate deformylase (PURU) (1)
